MapMan bin: Protein homeostasis > ubiquitin-proteasome system > 26S proteasome > 20S core particle > beta-type components > component beta type-3
Species: Chenopodium quinoa
Database: MapMan bin assignment (PLAZA 5.0)
Identifier: 19.2.5.1.2.3
Parent bin: Protein homeostasis > ubiquitin-proteasome system > 26S proteasome > 20S core particle > beta-type components

Genes assigned to this bin (2):
- AUR62032572
- LOC110727111 (proteasome subunit beta type-3-A)
